Pathway: C5-Branched dibasic acid metabolism - Rhodoluna lacicola
KEGG pathway rla00660
Organism: Rhodoluna lacicola (Prokaryotes > Bacteria > Actinomycetota > Rhodoluna)
Genes are placed on KEGG's reference pathway by orthology. The organism may not use every step.
Class: Metabolism > Carbohydrate metabolism

## Isoleucine biosynthesis, pyruvate => 2-oxobutanoate (module M00535, partly present)
1) Pyruvate => (R)-2-Methylmalate. Reaction R07399. No gene is listed for this step.
2) (R)-2-Methylmalate <=> 2-Methylmaleate. (R)-2-Methylmalate <=> 2-Methylmaleate + H2O (R03896, EC 4.2.1.35). Catalysed by 3-isopropylmalate/(R)-2-methylmalate dehydratase large subunit: Rhola_00010660; 3-isopropylmalate/(R)-2-methylmalate dehydratase small subunit: Rhola_00010650.
3) 2-Methylmaleate <=> D-erythro-3-Methylmalate. 2-Methylmaleate + H2O <=> D-erythro-3-Methylmalate (R03898, EC 4.2.1.35). Catalysed by 3-isopropylmalate/(R)-2-methylmalate dehydratase large subunit: Rhola_00010660; 3-isopropylmalate/(R)-2-methylmalate dehydratase small subunit: Rhola_00010650.
4) D-erythro-3-Methylmalate <=> 2-Oxobutanoate. 2-Oxobutanoate + CO2 + NADH + H+ <=> D-erythro-3-Methylmalate + NAD+ (R00994, EC 1.1.1.85). Catalysed by 3-isopropylmalate dehydrogenase: Rhola_00010770.

## Further reactions
Pyruvate => (S)-2-Acetolactate. (S)-2-Acetolactate + CO2 <=> 2 Pyruvate (R00226, EC 2.2.1.6). Catalysed by acetolactate synthase I/II/III large subunit: Rhola_00010830; acetolactate synthase I/III small subunit: Rhola_00010820.
Itaconate <=> Itaconyl-CoA. ATP + Itaconate + CoA <=> ADP + Orthophosphate + Itaconyl-CoA (R02404, EC 6.2.1.5). Catalysed by succinyl-CoA synthetase alpha subunit: Rhola_00011830; succinyl-CoA synthetase beta subunit: Rhola_00011840.
